EMBL GEMs Zooshikella ganghwensis DSM 15267: Purine and Pyrimidine Biosynthesis
Organism: Zooshikella ganghwensis DSM 15267
23 reactions and 22 genes.
The model file names no subsystems; reactions are grouped by the subsystem or pathway that their identifiers have in BiGG, VMH, KEGG or MetaCyc, so a group may be only a fragment of its pathway.

- L-Aspartate + Carbamoyl phosphate -> N-Carbamoyl-L-aspartate + H+ + Phosphate in the cytosol. Aspartate carbamoyltransferase (EC 2.1.3.2), encoded by WP_027708411.1 or (WP_027708410.1 and WP_027708411.1).
- (S)-Dihydroorotate + H2O <-> N-Carbamoyl-L-aspartate + H+ in the cytosol. Dihydroorotase (EC 3.5.2.3), encoded by WP_027706559.1.
- ATP + L-Glutamine + H2O + UTP -> ADP + CTP + L-Glutamate + 2 H+ + Phosphate in the cytosol. CTP synthase (glutamine) (EC 6.3.4.2), encoded by WP_027707203.1.
- (S)-Dihydroorotate + Ubiquinone-8 -> Orotate + Ubiquinol-8 in the cytosol. Dihydoorotic acid dehydrogenase (quinone8), encoded by WP_027708490.1.
- Orotidine 5'-phosphate + Diphosphate <-> Orotate + 5-Phospho-alpha-D-ribose 1-diphosphate in the cytosol. Orotate phosphoribosyltransferase (EC 2.4.2.10), encoded by WP_027707337.1.
- L-Glutamine + H2O + 5-Phospho-alpha-D-ribose 1-diphosphate -> L-Glutamate + Diphosphate + 5-Phospho-beta-D-ribosylamine in the cytosol. Glutamine phosphoribosyldiphosphate amidotransferase (EC 2.4.2.14), encoded by WP_027708554.1.
- ATP + Glycine + 5-Phospho-beta-D-ribosylamine <-> ADP + N1-(5-Phospho-D-ribosyl)glycinamide + H+ + Phosphate in the cytosol. Phosphoribosylglycinamide synthase (EC 6.3.4.13), encoded by WP_027706914.1.
- 10-Formyltetrahydrofolate + N1-(5-Phospho-D-ribosyl)glycinamide <-> N2-Formyl-N1-(5-phospho-D-ribosyl)glycinamide + H+ + 5,6,7,8-Tetrahydrofolate in the cytosol. Phosphoribosylglycinamide formyltransferase (EC 2.1.2.2), encoded by WP_027706556.1.
- ATP + N2-Formyl-N1-(5-phospho-D-ribosyl)glycinamide + L-Glutamine + H2O -> ADP + 2-(Formamido)-N1-(5-phospho-D-ribosyl)acetamidine + L-Glutamate + H+ + Phosphate in the cytosol. Phosphoribosylformylglycinamidine synthase (EC 6.3.5.3), encoded by WP_027709059.1.
- ATP + 2-(Formamido)-N1-(5-phospho-D-ribosyl)acetamidine -> ADP + 5-amino-1-(5-phospho-D-ribosyl)imidazole + 2 H+ + Phosphate in the cytosol. Phosphoribosylaminoimidazole synthase (EC 6.3.3.1), encoded by WP_051310650.1.
- 10-Formyltetrahydrofolate + 5-Amino-1-(5-Phospho-D-ribosyl)imidazole-4-carboxamide <-> 5-Formamido-1-(5-phospho-D-ribosyl)imidazole-4-carboxamide + 5,6,7,8-Tetrahydrofolate in the cytosol. Phosphoribosylaminoimidazolecarboxamide formyltransferase (EC 2.1.2.3), encoded by WP_027706915.1.
- H2O + IMP <-> 5-Formamido-1-(5-phospho-D-ribosyl)imidazole-4-carboxamide in the cytosol. IMP cyclohydrolase (EC 3.5.4.10), encoded by WP_027706915.1.
- (S)-Dihydroorotate + Menaquinone 8 -> Menaquinol 8 + Orotate in the cytosol. Dihydroorotic acid (menaquinone-8), encoded by WP_027708490.1.
- (S)-Dihydroorotate + O2 -> Hydrogen peroxide + Orotate in the cytosol. Dihydoorotic acid dehydrogenase  irreversible (EC 1.3.99.11), encoded by WP_027708490.1.
- H+ + Orotidine 5'-phosphate -> CO2 + UMP in the cytosol. Orotidine-5'-phosphate decarboxylase (EC 4.1.1.23), encoded by WP_027706472.1 or WP_084611363.1.
- 5-amino-1-(5-phospho-D-ribosyl)imidazole-4-carboxylate + L-Aspartate + ATP -> (S)-2-[5-Amino-1-(5-phospho-D-ribosyl)imidazole-4-carboxamido]succinate + ADP + H+ + Phosphate in the cytosol. Phosphoribosylaminoimidazolesuccinocarboxamide synthase (EC 6.3.2.6), encoded by WP_027706510.1.
- (S)-2-[5-Amino-1-(5-phospho-D-ribosyl)imidazole-4-carboxamido]succinate <-> 5-Amino-1-(5-Phospho-D-ribosyl)imidazole-4-carboxamide + Fumarate in the cytosol. Adenylosuccinate lyase (EC 4.3.2.2), encoded by WP_027706835.1.
- N6-(1,2-Dicarboxyethyl)-AMP <-> AMP + Fumarate in the cytosol. Adenylsuccinate lyase (EC 4.3.2.2), encoded by WP_027706835.1.
- L-Aspartate + GTP + IMP -> N6-(1,2-Dicarboxyethyl)-AMP + GDP + 2 H+ + Phosphate in the cytosol. Adenylosuccinate synthase (EC 6.3.4.4), encoded by WP_027706903.1.
- GMP + 2 H+ + NADPH -> IMP + NADP+ + Ammonium in the cytosol. GMP reductase (EC 1.7.1.7), encoded by WP_027709151.1.
- H2O + IMP + NAD+ -> H+ + NADH + Xanthosine 5'-phosphate in the cytosol. IMP dehydrogenase (EC 1.1.1.205), encoded by WP_027708474.1 or WP_027709252.1.
- ATP + Ammonium + Xanthosine 5'-phosphate -> AMP + GMP + 2 H+ + Diphosphate in the cytosol. GMP synthase (EC 6.3.5.2), encoded by WP_027708711.1.
- ATP + L-Glutamine + H2O + Xanthosine 5'-phosphate -> AMP + L-Glutamate + GMP + 2 H+ + Diphosphate in the cytosol. GMP synthase (EC 6.3.5.2), encoded by WP_027708473.1 or WP_027708711.1.